Valine, leucine and isoleucine biosynthesis - Myotis davidii (David's myotis)
KEGG pathway myd00290
Organism: Myotis davidii (David's myotis) (Eukaryotes > Animals > Mammals > Chiroptera)
The steps and any description are KEGG's general ones. This genome's genes are matched to them by orthology.
Class: Metabolism > Amino acid metabolism

Reactions
- 3-Methyl-2-oxobutanoic acid => L-Valine. L-Valine + 2-Oxoglutarate <=> 3-Methyl-2-oxobutanoic acid + L-Glutamate (R01214, EC 2.6.1.42). Catalysed by branched-chain amino acid aminotransferase: BCAT1 (102762842), BCAT2 (102769236).
- (S)-3-Methyl-2-oxopentanoic acid => L-Isoleucine. L-Isoleucine + 2-Oxoglutarate <=> (S)-3-Methyl-2-oxopentanoic acid + L-Glutamate (R02199, EC 2.6.1.42). Catalysed by branched-chain amino acid aminotransferase: BCAT1, BCAT2.
- L-Threonine => 2-Oxobutanoate. L-Threonine <=> 2-Oxobutanoate + Ammonia (R00996, EC 4.3.1.19). Catalysed by L-serine/L-threonine ammonia-lyase: SDS (102761989), SDSL (102762276).
- L-Leucine <=> 4-Methyl-2-oxopentanoate. L-Leucine + 2-Oxoglutarate <=> 4-Methyl-2-oxopentanoate + L-Glutamate (R01090, EC 2.6.1.42). Catalysed by branched-chain amino acid aminotransferase: BCAT1, BCAT2.

Compounds on the reference map, across all species
Pyruvate; Acetyl-CoA; 2-Oxobutanoate; L-Leucine; 3-Methyl-2-oxobutanoic acid; L-Valine; L-Threonine; 4-Methyl-2-oxopentanoate; L-Isoleucine; (S)-3-Methyl-2-oxopentanoic acid; 2-Methylmaleate; alpha-Isopropylmalate; (R)-2-Methylmalate; 2-Isopropylmaleate; 3-Hydroxy-3-methyl-2-oxobutanoic acid; (2S)-2-Isopropyl-3-oxosuccinate; (R)-2,3-Dihydroxy-3-methylbutanoate; (2R,3S)-3-Isopropylmalate; (S)-2-Aceto-2-hydroxybutanoate; (R)-2,3-Dihydroxy-3-methylpentanoate; (S)-2-Acetolactate; D-erythro-3-Methylmalate; (R)-3-Hydroxy-3-methyl-2-oxopentanoate

Related pathways
- Glycine, serine and threonine metabolism; Valine, leucine and isoleucine degradation; Pyruvate metabolism
